1-deoxy-D-xylulose 5-phosphate biosynthesis in Mycobacterium heidelbergense

Class: Metabolic intermediate biosynthesis. Proteins placed by automatic annotation (unreviewed entries).

Sub-pathway: 1-deoxy-D-xylulose 5-phosphate from D-glyceraldehyde 3-phosphate and pyruvate
Step 1 of 1: 1-deoxy-D-xylulose-5-phosphate synthase (EC 2.2.1.7). Genes: dxs (BST25_04015, A0A1X0DTQ6)
  D-glyceraldehyde 3-phosphate + pyruvate + H(+) = 1-deoxy-D-xylulose 5-phosphate + CO2 [RHEA:12605]
